Trehalose biosynthesis in Streptomyces nodosus

Class: Glycan biosynthesis. Proteins placed by automatic annotation (unreviewed entries).

Member: trehalose-phosphatase (EC 3.1.3.12). Genes: SNOD_15395 (A0A0B5DDG1)
  alpha,alpha-trehalose 6-phosphate + H2O = alpha,alpha-trehalose + phosphate [RHEA:23420]
Other members. Genes: SNOD_26075 (A0A0B5DIR7)
